# Valine, leucine and isoleucine degradation - Mumia sp. ZJ1417
KEGG pathway muz00280
Organism: Mumia sp. ZJ1417 (Prokaryotes > Bacteria > Actinomycetota > Mumia)
Genes are placed on KEGG's reference pathway by orthology. The organism may not use every step.
Class: Metabolism > Amino acid metabolism

Propanoyl-CoA metabolism, propanoyl-CoA => succinyl-CoA (module M00741, complete in this genome)
1) Propanoyl-CoA => (S)-Methylmalonyl-CoA. ATP + Propanoyl-CoA + HCO3- <=> ADP + Orthophosphate + (S)-Methylmalonyl-CoA (R01859, EC 6.4.1.3). Catalysed by acetyl-CoA/propionyl-CoA/long-chain acyl-CoA carboxylase, biotin carboxylase, biotin carboxyl carrier protein: H4N58_00430, H4N58_15700; propionyl-CoA/long-chain acyl-CoA carboxylase carboxyl transferase subunit: H4N58_15640; acyl-CoA carboxylase epsilon subunit: H4N58_15645.
2) (S)-Methylmalonyl-CoA <=> (R)-Methylmalonyl-CoA. (R)-Methylmalonyl-CoA <=> (S)-Methylmalonyl-CoA (R02765, EC 5.1.99.1). Catalysed by methylmalonyl-CoA/ethylmalonyl-CoA epimerase: mce (H4N58_06115).
3) (R)-Methylmalonyl-CoA <=> Succinyl-CoA (R00833, EC 5.4.99.2). Catalysed by methylmalonyl-CoA mutase: H4N58_03745, scpA (H4N58_03750).

Leucine degradation, leucine => acetoacetate + acetyl-CoA (module M00036, partly present)
1) L-Leucine <=> 4-Methyl-2-oxopentanoate. L-Leucine + 2-Oxoglutarate <=> 4-Methyl-2-oxopentanoate + L-Glutamate (R01090, EC 2.6.1.42). Catalysed by branched-chain amino acid aminotransferase: H4N58_08710, H4N58_13145.
2) 4-Methyl-2-oxopentanoate + Enzyme N6-(lipoyl)lysine => [Dihydrolipoyllysine-residue (2-methylpropanoyl)transferase] S-(3-methylbutanoyl)dihydrolipoyllysine. 4-Methyl-2-oxopentanoate + Thiamin diphosphate <=> 3-Methyl-1-hydroxybutyl-ThPP + CO2 (R07601, EC 1.2.4.4). Catalysed by 2-oxoisovalerate dehydrogenase E1 component subunit alpha: pdhA (H4N58_18705); 2-oxoisovalerate dehydrogenase E1 component subunit beta: H4N58_18700. Then: 3-Methyl-1-hydroxybutyl-ThPP + Enzyme N6-(lipoyl)lysine <=> [Dihydrolipoyllysine-residue (2-methylpropanoyl)transferase] S-(3-methylbutanoyl)dihydrolipoyllysine + Thiamin diphosphate (R07602, EC 1.2.4.4). Catalysed by 2-oxoisovalerate dehydrogenase E1 component subunit alpha: pdhA; 2-oxoisovalerate dehydrogenase E1 component subunit beta: H4N58_18700.
3) [Dihydrolipoyllysine-residue (2-methylpropanoyl)transferase] S-(3-methylbutanoyl)dihydrolipoyllysine => 3-Methylbutanoyl-CoA + Enzyme N6-(dihydrolipoyl)lysine. 3-Methylbutanoyl-CoA + Enzyme N6-(dihydrolipoyl)lysine <=> CoA + [Dihydrolipoyllysine-residue (2-methylpropanoyl)transferase] S-(3-methylbutanoyl)dihydrolipoyllysine (R04097, EC 2.3.1.168). Catalysed by 2-oxoisovalerate dehydrogenase E2 component (dihydrolipoyl transacylase): H4N58_18695.
4) Enzyme N6-(dihydrolipoyl)lysine => Enzyme N6-(lipoyl)lysine. Enzyme N6-(dihydrolipoyl)lysine + NAD+ <=> Enzyme N6-(lipoyl)lysine + NADH + H+ (R07618, EC 1.8.1.4). Catalysed by dihydrolipoyl dehydrogenase: lpdA (H4N58_02065), lpdA (H4N58_07460).
5) From the product of step 3: 3-Methylbutanoyl-CoA => 3-Methylcrotonyl-CoA. 3-Methylbutanoyl-CoA + FAD <=> 3-Methylcrotonyl-CoA + FADH2 (R04095, EC 1.3.8.7). Catalysed by acyl-CoA dehydrogenase: H4N58_10645, H4N58_13575, H4N58_18925.
6) 3-Methylcrotonyl-CoA => 3-Methylglutaconyl-CoA. ATP + 3-Methylcrotonyl-CoA + HCO3- <=> ADP + Orthophosphate + 3-Methylglutaconyl-CoA (R04138, EC 6.4.1.4). Catalysed by 3-methylcrotonyl-CoA carboxylase beta subunit: H4N58_00425.
7) 3-Methylglutaconyl-CoA <=> (S)-3-Hydroxy-3-methylglutaryl-CoA. Reaction R02085. No gene is listed for this step.
8) (S)-3-Hydroxy-3-methylglutaryl-CoA => Acetoacetate. (S)-3-Hydroxy-3-methylglutaryl-CoA <=> Acetyl-CoA + Acetoacetate (R01360, EC 4.1.3.4). Catalysed by hydroxymethylglutaryl-CoA lyase: H4N58_00435, H4N58_03190, H4N58_12895.

Further reactions
- 3-Methyl-2-oxobutanoic acid + Thiamin diphosphate => 2-Methyl-1-hydroxypropyl-ThPP. 3-Methyl-2-oxobutanoic acid + Thiamin diphosphate <=> 2-Methyl-1-hydroxypropyl-ThPP + CO2 (R07599, EC 1.2.4.4). Catalysed by 2-oxoisovalerate dehydrogenase E1 component subunit alpha: pdhA; 2-oxoisovalerate dehydrogenase E1 component subunit beta: H4N58_18700.
- 2-Methyl-1-hydroxypropyl-ThPP + Enzyme N6-(lipoyl)lysine <=> [Dihydrolipoyllysine-residue (2-methylpropanoyl)transferase] S-(2-methylpropanoyl)dihydrolipoyllysine + Thiamin diphosphate (R07600, EC 1.2.4.4). Catalysed by 2-oxoisovalerate dehydrogenase E1 component subunit alpha: pdhA; 2-oxoisovalerate dehydrogenase E1 component subunit beta: H4N58_18700.
- (S)-3-Methyl-2-oxopentanoic acid + Thiamin diphosphate => 2-Methyl-1-hydroxybutyl-ThPP. (S)-3-Methyl-2-oxopentanoic acid + Thiamin diphosphate <=> 2-Methyl-1-hydroxybutyl-ThPP + CO2 (R07603, EC 1.2.4.4). Catalysed by 2-oxoisovalerate dehydrogenase E1 component subunit alpha: pdhA; 2-oxoisovalerate dehydrogenase E1 component subunit beta: H4N58_18700.
- Enzyme N6-(lipoyl)lysine + 2-Methyl-1-hydroxybutyl-ThPP => [Dihydrolipoyllysine-residue (2-methylpropanoyl)transferase] S-(2-methylbutanoyl)dihydrolipoyllysine + Thiamin diphosphate. 2-Methyl-1-hydroxybutyl-ThPP + Enzyme N6-(lipoyl)lysine <=> [Dihydrolipoyllysine-residue (2-methylpropanoyl)transferase] S-(2-methylbutanoyl)dihydrolipoyllysine + Thiamin diphosphate (R07604, EC 1.2.4.4). Catalysed by 2-oxoisovalerate dehydrogenase E1 component subunit alpha: pdhA; 2-oxoisovalerate dehydrogenase E1 component subunit beta: H4N58_18700.
- [Dihydrolipoyllysine-residue (2-methylpropanoyl)transferase] S-(2-methylbutanoyl)dihydrolipoyllysine => (S)-2-Methylbutanoyl-CoA + Enzyme N6-(dihydrolipoyl)lysine. (S)-2-Methylbutanoyl-CoA + Enzyme N6-(dihydrolipoyl)lysine <=> CoA + [Dihydrolipoyllysine-residue (2-methylpropanoyl)transferase] S-(2-methylbutanoyl)dihydrolipoyllysine (R03174, EC 2.3.1.168). Catalysed by 2-oxoisovalerate dehydrogenase E2 component (dihydrolipoyl transacylase): H4N58_18695.
- (S)-2-Methylbutanoyl-CoA => 2-Methylbut-2-enoyl-CoA. (S)-2-Methylbutanoyl-CoA + Acceptor <=> 2-Methylbut-2-enoyl-CoA + Reduced acceptor (R03172, EC 1.3.8.5, 1.3.8.7). Catalysed by acyl-CoA dehydrogenase: H4N58_10645, H4N58_13575, H4N58_18925; short-chain 2-methylacyl-CoA dehydrogenase: H4N58_15675.
- 2-Methylbut-2-enoyl-CoA => (2S,3S)-3-Hydroxy-2-methylbutanoyl-CoA. (2S,3S)-3-Hydroxy-2-methylbutanoyl-CoA <=> 2-Methylbut-2-enoyl-CoA + H2O (R04204, EC 4.2.1.17). Catalysed by enoyl-CoA hydratase: H4N58_13480; 3-hydroxyacyl-CoA dehydrogenase / enoyl-CoA hydratase / 3-hydroxybutyryl-CoA epimerase: H4N58_03155, H4N58_19105.
- (2S,3S)-3-Hydroxy-2-methylbutanoyl-CoA <=> 2-Methylacetoacetyl-CoA. (2S,3S)-3-Hydroxy-2-methylbutanoyl-CoA + NAD+ <=> 2-Methylacetoacetyl-CoA + NADH + H+ (R04203, EC 1.1.1.35). Catalysed by 3-hydroxyacyl-CoA dehydrogenase / enoyl-CoA hydratase / 3-hydroxybutyryl-CoA epimerase: H4N58_03155, H4N58_19105.
- 2-Methylacetoacetyl-CoA => Propanoyl-CoA + Acetyl-CoA. Propanoyl-CoA + Acetyl-CoA <=> CoA + 2-Methylacetoacetyl-CoA (R00927, EC 2.3.1.16). Catalysed by acetyl-CoA acyltransferase: H4N58_19865.
- Acetyl-CoA <=> Acetoacetyl-CoA. 2 Acetyl-CoA <=> CoA + Acetoacetyl-CoA (R00238, EC 2.3.1.16, 2.3.1.9). Catalysed by acetyl-CoA C-acetyltransferase: H4N58_03160, H4N58_06120, H4N58_11095, H4N58_13590, H4N58_19110; acetyl-CoA acyltransferase: H4N58_19865.
- [Dihydrolipoyllysine-residue (2-methylpropanoyl)transferase] S-(2-methylpropanoyl)dihydrolipoyllysine => 2-Methylpropanoyl-CoA + Enzyme N6-(dihydrolipoyl)lysine. 2-Methylpropanoyl-CoA + Enzyme N6-(dihydrolipoyl)lysine <=> CoA + [Dihydrolipoyllysine-residue (2-methylpropanoyl)transferase] S-(2-methylpropanoyl)dihydrolipoyllysine (R02662, EC 2.3.1.168). Catalysed by 2-oxoisovalerate dehydrogenase E2 component (dihydrolipoyl transacylase): H4N58_18695.
- 2-Methylpropanoyl-CoA => 2-Methylprop-2-enoyl-CoA. 2-Methylpropanoyl-CoA + Acceptor <=> 2-Methylprop-2-enoyl-CoA + Reduced acceptor (R02661, EC 1.3.8.5, 1.3.8.7). Catalysed by acyl-CoA dehydrogenase: H4N58_10645, H4N58_13575, H4N58_18925; short-chain 2-methylacyl-CoA dehydrogenase: H4N58_15675.
- 2-Methylprop-2-enoyl-CoA => (S)-3-Hydroxyisobutyryl-CoA. 2-Methylprop-2-enoyl-CoA + H2O <=> (S)-3-Hydroxyisobutyryl-CoA (R04224, EC 4.2.1.17). Catalysed by enoyl-CoA hydratase: H4N58_13480; 3-hydroxyacyl-CoA dehydrogenase / enoyl-CoA hydratase / 3-hydroxybutyryl-CoA epimerase: H4N58_03155, H4N58_19105.
- (S)-Methylmalonate semialdehyde => Methylmalonate. (S)-Methylmalonate semialdehyde + NAD+ + H2O <=> Methylmalonate + NADH + H+ (R03869, EC 1.2.1.3). Catalysed by aldehyde dehydrogenase (NAD+): H4N58_15830.
- 3-Methylcrotonyl-CoA <=> 3-Hydroxyisovaleryl-CoA. 3-Hydroxyisovaleryl-CoA <=> 3-Methylcrotonyl-CoA + H2O (R04137, EC 4.2.1.17). Catalysed by enoyl-CoA hydratase: H4N58_13480; 3-hydroxyacyl-CoA dehydrogenase / enoyl-CoA hydratase / 3-hydroxybutyryl-CoA epimerase: H4N58_03155, H4N58_19105.
- Acetoacetate <=> Acetoacetyl-CoA. Succinyl-CoA + Acetoacetate <=> Succinate + Acetoacetyl-CoA (R00410, EC 2.8.3.5). Catalysed by 3-oxoacid CoA-transferase subunit A: H4N58_01925; 3-oxoacid CoA-transferase subunit B: H4N58_01920.
- L-Valine <=> 3-Methyl-2-oxobutanoic acid. L-Valine + 2-Oxoglutarate <=> 3-Methyl-2-oxobutanoic acid + L-Glutamate (R01214, EC 2.6.1.42). Catalysed by branched-chain amino acid aminotransferase: H4N58_08710, H4N58_13145.
- L-Valine <=> 3-Methyl-2-oxobutanoic acid. L-Valine + H2O + NAD+ <=> 3-Methyl-2-oxobutanoic acid + Ammonia + NADH + H+ (R01434, EC 1.4.1.23). Catalysed by valine dehydrogenase (NAD+): H4N58_02200.
- 2-Methyl-3-oxopropanoate => Propanoyl-CoA. 2-Methyl-3-oxopropanoate + CoA + NAD+ <=> Propanoyl-CoA + CO2 + NADH + H+ (R00922, EC 1.2.1.27). Catalysed by malonate-semialdehyde dehydrogenase (acetylating) / methylmalonate-semialdehyde dehydrogenase: H4N58_18455.
- L-Isoleucine <=> (S)-3-Methyl-2-oxopentanoic acid. L-Isoleucine + 2-Oxoglutarate <=> (S)-3-Methyl-2-oxopentanoic acid + L-Glutamate (R02199, EC 2.6.1.42). Catalysed by branched-chain amino acid aminotransferase: H4N58_08710, H4N58_13145.
- L-3-Aminoisobutanoate <=> (S)-Methylmalonate semialdehyde. L-3-Aminoisobutanoate + 2-Oxoglutarate <=> (S)-Methylmalonate semialdehyde + L-Glutamate (R04188, EC 2.6.1.22). Catalysed by 4-aminobutyrate aminotransferase / (S)-3-amino-2-methylpropionate transaminase / 5-aminovalerate transaminase: gabT (H4N58_00740), gabT (H4N58_14760).

Modules complete in this genome
- Propanoyl-CoA metabolism, propanoyl-CoA => succinyl-CoA (M00741)
